L-rhamnose degradation in Mixta gaviniae

Class: Carbohydrate degradation. Proteins placed by automatic annotation (unreviewed entries).

Sub-pathway: glycerone phosphate from L-rhamnose
Step 1 of 3: L-rhamnose isomerase (EC 5.3.1.14). Genes: rhaA (C2E15_10670, A0A1X1D7A5)
  L-rhamnopyranose = L-rhamnulose [RHEA:23160]
Step 3 of 3: rhamnulose-1-phosphate aldolase (EC 4.1.2.19). Genes: rhaD (C2E15_10665, A0A1X1D7A4)
  L-rhamnulose 1-phosphate = (S)-lactaldehyde + dihydroxyacetone phosphate [RHEA:19689]
